Methionine biosynthesis in Parabacteroides distasonis ATCC 8503

Genome GCF_000012845.1 (Bacteroidota); 6 of 10 orthologous groups present.

- ThrA, Homoserine dehydrogenase (COG0460; EC 1.1.1.3): BDI_RS01300 (WP_005861780.1, 813 aa)
  (1) L-homoserine + NAD(+) = L-aspartate 4-semialdehyde + NADH + H(+). (2) L-homoserine + NADP(+) = L-aspartate 4-semialdehyde + NADPH + H(+)
- MetA, Homoserine O-succinyltransferase (COG1897; EC 2.3.1.46): BDI_RS07435 (WP_005855991.1, 310 aa)
  L-homoserine + succinyl-CoA = O-succinyl-L-homoserine + CoA
- MET17, O-acetylhomoserine sulfhydrylase (COG2873; EC 2.5.1.49): BDI_RS12755 (WP_005861268.1, 429 aa), BDI_RS18850 (WP_012056168.1, 426 aa)
  O-acetyl-L-homoserine + methanethiol = L-methionine + acetate + H(+)
- MetH1, Methionine synthase I (cobalamin-dependent), methyltransferase domain (COG0646; EC 2.1.1.13): BDI_RS02060 (WP_008780887.1, 1230 aa)
  (6S)-5-methyl-5,6,7,8-tetrahydrofolate + L-homocysteine = (6S)-5,6,7,8-tetrahydrofolate + L-methionine
- MetH2, Methionine synthase I, cobalamin-binding domain (COG1410; EC 2.1.1.13): BDI_RS02060 (WP_008780887.1, 1230 aa)
  (6S)-5-methyl-5,6,7,8-tetrahydrofolate + L-homocysteine = (6S)-5,6,7,8-tetrahydrofolate + L-methionine
- MetK, S-adenosylmethionine synthetase (COG0192; EC 2.5.1.6): BDI_RS12010 (WP_005867099.1, 428 aa)
  L-methionine + ATP + H2O = S-adenosyl-L-methionine + phosphate + diphosphate
Not found in this genome: MetC (COG0626), MET2 (COG2021), MetE (COG0620), MetK2 (COG1812)
